Organism: Nakamurella multipartita DSM 44233. Proteins placed by automatic annotation (unreviewed entries).

Sub-pathway: (R)-pantoate from 3-methyl-2-oxobutanoate
Step 1 of 2: 3-methyl-2-oxobutanoate hydroxymethyltransferase (EC 2.1.2.11). Genes: panB (Namu_2317, C8XKD1)
  (6R)-5,10-methylene-5,6,7,8-tetrahydrofolate + 3-methyl-2-oxobutanoate + H2O = 2-dehydropantoate + (6S)-5,6,7,8-tetrahydrofolate [RHEA:11824]
Step 2 of 2: 2-dehydropantoate 2-reductase (EC 1.1.1.169). Genes: Namu_1107 (C8XCE9)
  (R)-pantoate + NADP(+) = 2-dehydropantoate + NADPH + H(+) [RHEA:16233]

Sub-pathway: beta-alanine from L-aspartate
Step 1 of 1: aspartate 1-decarboxylase (EC 4.1.1.11). Genes: panD (Namu_4391, C8XKM1)
  L-aspartate + H(+) = beta-alanine + CO2 [RHEA:19497]

Sub-pathway: (R)-pantothenate from (R)-pantoate and beta-alanine
Step 1 of 1: pantoate--beta-alanine ligase (AMP-forming) (EC 6.3.2.1). Genes: panC (Namu_2314, C8XKC8)
  (R)-pantoate + beta-alanine + ATP = (R)-pantothenate + AMP + diphosphate + H(+) [RHEA:10912]

Pathway: (R)-pantothenate biosynthesis (cofactor biosynthesis) in Nakamurella multipartita DSM 44233.
